Regulon: Ciclev10026433m.g targets
Species: Citrus clementina
Database: PlantRegMap
Method: promoter scan with the factor's binding motif, no further support

Genes with the motif in their promoter (667):
Ciclev10000010m.g, Ciclev10000136m.g, Ciclev10000238m.g, Ciclev10000306m.g, Ciclev10000325m.g, Ciclev10000407m.g, Ciclev10000438m.g, Ciclev10000542m.g, Ciclev10000550m.g, Ciclev10000571m.g, Ciclev10000597m.g, Ciclev10000622m.g, Ciclev10000732m.g, Ciclev10000925m.g, Ciclev10000970m.g, Ciclev10001062m.g, Ciclev10001147m.g, Ciclev10001158m.g, Ciclev10001159m.g, Ciclev10001161m.g, Ciclev10001174m.g, Ciclev10001403m.g, Ciclev10001407m.g, Ciclev10001480m.g, Ciclev10001534m.g,
Ciclev10001539m.g, Ciclev10001555m.g, Ciclev10001623m.g, Ciclev10001685m.g, Ciclev10001691m.g, Ciclev10001726m.g, Ciclev10001782m.g, Ciclev10001818m.g, Ciclev10001893m.g, Ciclev10001965m.g, Ciclev10001970m.g, Ciclev10002028m.g, Ciclev10002180m.g, Ciclev10002193m.g, Ciclev10002239m.g, Ciclev10002241m.g, Ciclev10002267m.g, Ciclev10002300m.g, Ciclev10002410m.g, Ciclev10002509m.g, Ciclev10002540m.g, Ciclev10002551m.g, Ciclev10002562m.g, Ciclev10002618m.g, Ciclev10002624m.g,
Ciclev10002626m.g, Ciclev10002705m.g, Ciclev10002813m.g, Ciclev10002849m.g, Ciclev10002895m.g, Ciclev10002915m.g, Ciclev10002927m.g, Ciclev10002949m.g, Ciclev10002988m.g, Ciclev10002993m.g, Ciclev10003123m.g, Ciclev10003125m.g, Ciclev10003129m.g, Ciclev10003144m.g, Ciclev10003174m.g, Ciclev10003175m.g, Ciclev10003193m.g, Ciclev10003202m.g, Ciclev10003362m.g, Ciclev10003371m.g, Ciclev10003372m.g, Ciclev10003375m.g, Ciclev10003396m.g, Ciclev10003417m.g, Ciclev10003532m.g,
Ciclev10003543m.g, Ciclev10003569m.g, Ciclev10003625m.g, Ciclev10003632m.g, Ciclev10003650m.g, Ciclev10003736m.g, Ciclev10003783m.g, Ciclev10003801m.g, Ciclev10003802m.g, Ciclev10003843m.g, Ciclev10003910m.g, Ciclev10003928m.g, Ciclev10003978m.g, Ciclev10003984m.g, Ciclev10004027m.g, Ciclev10004056m.g, Ciclev10004072m.g, Ciclev10004084m.g, Ciclev10004101m.g, Ciclev10004140m.g, Ciclev10004168m.g, Ciclev10004265m.g, Ciclev10004297m.g, Ciclev10004326m.g, Ciclev10004403m.g,
Ciclev10004430m.g, Ciclev10004434m.g, Ciclev10004498m.g, Ciclev10004509m.g, Ciclev10004524m.g, Ciclev10004560m.g, Ciclev10004618m.g, Ciclev10004660m.g, Ciclev10004832m.g, Ciclev10004860m.g, Ciclev10004882m.g, Ciclev10004912m.g, Ciclev10004929m.g, Ciclev10005112m.g, Ciclev10005124m.g, Ciclev10005161m.g, Ciclev10005185m.g, Ciclev10005220m.g, Ciclev10005242m.g, Ciclev10005299m.g, Ciclev10005382m.g, Ciclev10005417m.g, Ciclev10005422m.g, Ciclev10005507m.g, Ciclev10005557m.g,
Ciclev10005611m.g, Ciclev10005640m.g, Ciclev10005650m.g, Ciclev10005655m.g, Ciclev10005680m.g, Ciclev10005698m.g, Ciclev10005719m.g, Ciclev10005725m.g, Ciclev10005780m.g, Ciclev10005791m.g, Ciclev10005880m.g, Ciclev10006039m.g, Ciclev10006145m.g, Ciclev10006285m.g, Ciclev10006317m.g, Ciclev10006355m.g, Ciclev10006389m.g, Ciclev10006402m.g, Ciclev10006419m.g, Ciclev10006425m.g, Ciclev10006573m.g, Ciclev10006586m.g, Ciclev10006738m.g, Ciclev10006764m.g, Ciclev10006771m.g,
Ciclev10006779m.g, Ciclev10006786m.g, Ciclev10006849m.g, Ciclev10006868m.g, Ciclev10006873m.g, Ciclev10006929m.g, Ciclev10006998m.g, Ciclev10007067m.g, Ciclev10007069m.g, Ciclev10007095m.g, Ciclev10007109m.g, Ciclev10007132m.g, Ciclev10007169m.g, Ciclev10007183m.g, Ciclev10007190m.g, Ciclev10007214m.g, Ciclev10007250m.g, Ciclev10007257m.g, Ciclev10007337m.g, Ciclev10007424m.g, Ciclev10007425m.g, Ciclev10007444m.g, Ciclev10007613m.g, Ciclev10007639m.g, Ciclev10007658m.g,
Ciclev10007763m.g, Ciclev10007872m.g, Ciclev10007888m.g, Ciclev10007934m.g, Ciclev10007983m.g, Ciclev10007992m.g, Ciclev10008031m.g, Ciclev10008142m.g, Ciclev10008149m.g, Ciclev10008150m.g, Ciclev10008189m.g, Ciclev10008284m.g, Ciclev10008332m.g, Ciclev10008356m.g, Ciclev10008420m.g, Ciclev10008599m.g, Ciclev10008737m.g, Ciclev10008860m.g, Ciclev10008890m.g, Ciclev10008932m.g, Ciclev10008936m.g, Ciclev10008947m.g, Ciclev10008969m.g, Ciclev10009016m.g, Ciclev10009049m.g,
Ciclev10009101m.g, Ciclev10009159m.g, Ciclev10009238m.g, Ciclev10009311m.g, Ciclev10009553m.g, Ciclev10009722m.g, Ciclev10009752m.g, Ciclev10009817m.g, Ciclev10009940m.g, Ciclev10009942m.g, Ciclev10010197m.g, Ciclev10010206m.g, Ciclev10010211m.g, Ciclev10010213m.g, Ciclev10010267m.g, Ciclev10010289m.g, Ciclev10010297m.g, Ciclev10010305m.g, Ciclev10010422m.g, Ciclev10010479m.g, Ciclev10010487m.g, Ciclev10010504m.g, Ciclev10010551m.g, Ciclev10010586m.g, Ciclev10010668m.g,
Ciclev10010680m.g, Ciclev10010698m.g, Ciclev10010773m.g, Ciclev10010814m.g, Ciclev10010999m.g, Ciclev10011000m.g, Ciclev10011040m.g, Ciclev10011053m.g, Ciclev10011087m.g, Ciclev10011126m.g, Ciclev10011159m.g, Ciclev10011187m.g, Ciclev10011197m.g, Ciclev10011220m.g, Ciclev10011242m.g, Ciclev10011362m.g, Ciclev10011444m.g, Ciclev10011455m.g, Ciclev10011471m.g, Ciclev10011515m.g, Ciclev10011642m.g, Ciclev10011697m.g, Ciclev10011723m.g, Ciclev10011728m.g, Ciclev10011741m.g,
Ciclev10011753m.g, Ciclev10011790m.g, Ciclev10011822m.g, Ciclev10011843m.g, Ciclev10011934m.g, Ciclev10011953m.g, Ciclev10011964m.g, Ciclev10011967m.g, Ciclev10011983m.g, Ciclev10011989m.g, Ciclev10012024m.g, Ciclev10012116m.g, Ciclev10012164m.g, Ciclev10012229m.g, Ciclev10012277m.g, Ciclev10012304m.g, Ciclev10012355m.g, Ciclev10012495m.g, Ciclev10012594m.g, Ciclev10013046m.g, Ciclev10013107m.g, Ciclev10013131m.g, Ciclev10013200m.g, Ciclev10013212m.g, Ciclev10013218m.g,
Ciclev10013236m.g, Ciclev10013245m.g, Ciclev10013325m.g, Ciclev10013346m.g, Ciclev10013391m.g, Ciclev10013444m.g, Ciclev10013455m.g, Ciclev10013478m.g, Ciclev10013480m.g, Ciclev10013499m.g, Ciclev10013569m.g, Ciclev10013615m.g, Ciclev10013650m.g, Ciclev10013657m.g, Ciclev10013715m.g, Ciclev10013729m.g, Ciclev10013828m.g, Ciclev10013981m.g, Ciclev10014003m.g, Ciclev10014061m.g, Ciclev10014079m.g, Ciclev10014096m.g, Ciclev10014106m.g, Ciclev10014230m.g, Ciclev10014304m.g,
Ciclev10014405m.g, Ciclev10014524m.g, Ciclev10014529m.g, Ciclev10014553m.g, Ciclev10014615m.g, Ciclev10014625m.g, Ciclev10014635m.g, Ciclev10014643m.g, Ciclev10014667m.g, Ciclev10014671m.g, Ciclev10014676m.g, Ciclev10014689m.g, Ciclev10014852m.g, Ciclev10014865m.g, Ciclev10014902m.g, Ciclev10014928m.g, Ciclev10015017m.g, Ciclev10015078m.g, Ciclev10015165m.g, Ciclev10015216m.g, Ciclev10015281m.g, Ciclev10015292m.g, Ciclev10015299m.g, Ciclev10015356m.g, Ciclev10015412m.g,
Ciclev10015520m.g, Ciclev10015547m.g, Ciclev10015614m.g, Ciclev10015814m.g, Ciclev10015871m.g, Ciclev10015919m.g, Ciclev10015925m.g, Ciclev10015936m.g, Ciclev10016037m.g, Ciclev10016085m.g, Ciclev10016124m.g, Ciclev10016213m.g, Ciclev10016228m.g, Ciclev10016269m.g, Ciclev10016270m.g, Ciclev10016303m.g, Ciclev10016334m.g, Ciclev10016422m.g, Ciclev10016471m.g, Ciclev10016549m.g, Ciclev10016609m.g, Ciclev10016709m.g, Ciclev10017045m.g, Ciclev10017059m.g, Ciclev10017179m.g,
Ciclev10017182m.g, Ciclev10017195m.g, Ciclev10017233m.g, Ciclev10017357m.g, Ciclev10017386m.g, Ciclev10017414m.g, Ciclev10017422m.g, Ciclev10017424m.g, Ciclev10017443m.g, Ciclev10017473m.g, Ciclev10017518m.g, Ciclev10017539m.g, Ciclev10017603m.g, Ciclev10017659m.g, Ciclev10017695m.g, Ciclev10017732m.g, Ciclev10017768m.g, Ciclev10017807m.g, Ciclev10017886m.g, Ciclev10018017m.g, Ciclev10018056m.g, Ciclev10018133m.g, Ciclev10018167m.g, Ciclev10018182m.g, Ciclev10018197m.g,
Ciclev10018342m.g, Ciclev10018345m.g, Ciclev10018350m.g, Ciclev10018516m.g, Ciclev10018517m.g, Ciclev10018536m.g, Ciclev10018541m.g, Ciclev10018577m.g, Ciclev10018708m.g, Ciclev10018744m.g, Ciclev10018766m.g, Ciclev10018817m.g, Ciclev10018866m.g, Ciclev10019027m.g, Ciclev10019042m.g, Ciclev10019118m.g, Ciclev10019201m.g, Ciclev10019373m.g, Ciclev10019374m.g, Ciclev10019381m.g, Ciclev10019417m.g, Ciclev10019479m.g, Ciclev10019537m.g, Ciclev10019544m.g, Ciclev10019565m.g,
Ciclev10019626m.g, Ciclev10019794m.g, Ciclev10019895m.g, Ciclev10019920m.g, Ciclev10019968m.g, Ciclev10020027m.g, Ciclev10020128m.g, Ciclev10020144m.g, Ciclev10020162m.g, Ciclev10020208m.g, Ciclev10020257m.g, Ciclev10020317m.g, Ciclev10020332m.g, Ciclev10020359m.g, Ciclev10020366m.g, Ciclev10020377m.g, Ciclev10020389m.g, Ciclev10020412m.g, Ciclev10020527m.g, Ciclev10020539m.g, Ciclev10020663m.g, Ciclev10020728m.g, Ciclev10020816m.g, Ciclev10020868m.g, Ciclev10020882m.g,
Ciclev10020923m.g, Ciclev10020975m.g, Ciclev10021162m.g, Ciclev10021235m.g, Ciclev10021260m.g, Ciclev10021261m.g, Ciclev10021283m.g, Ciclev10021365m.g, Ciclev10021674m.g, Ciclev10021807m.g, Ciclev10022115m.g, Ciclev10022148m.g, Ciclev10022189m.g, Ciclev10022203m.g, Ciclev10022215m.g, Ciclev10022244m.g, Ciclev10022273m.g, Ciclev10022371m.g, Ciclev10022730m.g, Ciclev10022839m.g, Ciclev10022935m.g, Ciclev10023053m.g, Ciclev10023174m.g, Ciclev10023187m.g, Ciclev10023210m.g,
Ciclev10023232m.g, Ciclev10023269m.g, Ciclev10023439m.g, Ciclev10023498m.g, Ciclev10023618m.g, Ciclev10023638m.g, Ciclev10023671m.g, Ciclev10023694m.g, Ciclev10023894m.g, Ciclev10023968m.g, Ciclev10023992m.g, Ciclev10024012m.g, Ciclev10024031m.g, Ciclev10024058m.g, Ciclev10024151m.g, Ciclev10024177m.g, Ciclev10024192m.g, Ciclev10024212m.g, Ciclev10024221m.g, Ciclev10024225m.g, Ciclev10024296m.g, Ciclev10024351m.g, Ciclev10024428m.g, Ciclev10024429m.g, Ciclev10024430m.g,
Ciclev10024432m.g, Ciclev10024565m.g, Ciclev10024626m.g, Ciclev10024670m.g, Ciclev10024671m.g, Ciclev10024697m.g, Ciclev10024713m.g, Ciclev10024725m.g, Ciclev10024778m.g, Ciclev10024858m.g, Ciclev10024976m.g, Ciclev10025029m.g, Ciclev10025130m.g, Ciclev10025177m.g, Ciclev10025204m.g, Ciclev10025286m.g, Ciclev10025309m.g, Ciclev10025314m.g, Ciclev10025331m.g, Ciclev10025417m.g, Ciclev10025446m.g, Ciclev10025530m.g, Ciclev10025676m.g, Ciclev10025695m.g, Ciclev10025760m.g,
Ciclev10025781m.g, Ciclev10025844m.g, Ciclev10025887m.g, Ciclev10025924m.g, Ciclev10026124m.g, Ciclev10026132m.g, Ciclev10026201m.g, Ciclev10026233m.g, Ciclev10026248m.g, Ciclev10026272m.g, Ciclev10026382m.g, Ciclev10026433m.g, Ciclev10026488m.g, Ciclev10026555m.g, Ciclev10026608m.g, Ciclev10026646m.g, Ciclev10026665m.g, Ciclev10026817m.g, Ciclev10026859m.g, Ciclev10026903m.g, Ciclev10026916m.g, Ciclev10026952m.g, Ciclev10027063m.g, Ciclev10027084m.g, Ciclev10027100m.g,
Ciclev10027101m.g, Ciclev10027240m.g, Ciclev10027242m.g, Ciclev10027308m.g, Ciclev10027361m.g, Ciclev10027387m.g, Ciclev10027395m.g, Ciclev10027465m.g, Ciclev10027485m.g, Ciclev10027495m.g, Ciclev10027514m.g, Ciclev10027523m.g, Ciclev10027544m.g, Ciclev10027558m.g, Ciclev10027687m.g, Ciclev10027700m.g, Ciclev10027740m.g, Ciclev10027805m.g, Ciclev10027848m.g, Ciclev10027949m.g, Ciclev10027962m.g, Ciclev10027973m.g, Ciclev10027983m.g, Ciclev10028005m.g, Ciclev10028014m.g,
Ciclev10028057m.g, Ciclev10028159m.g, Ciclev10028188m.g, Ciclev10028392m.g, Ciclev10028699m.g, Ciclev10028783m.g, Ciclev10028790m.g, Ciclev10028933m.g, Ciclev10028956m.g, Ciclev10029085m.g, Ciclev10029088m.g, Ciclev10029124m.g, Ciclev10029211m.g, Ciclev10029245m.g, Ciclev10029279m.g, Ciclev10029397m.g, Ciclev10029643m.g, Ciclev10029649m.g, Ciclev10029689m.g, Ciclev10029698m.g, Ciclev10029727m.g, Ciclev10029759m.g, Ciclev10029761m.g, Ciclev10029795m.g, Ciclev10029873m.g,
Ciclev10030004m.g, Ciclev10030065m.g, Ciclev10030097m.g, Ciclev10030127m.g, Ciclev10030166m.g, Ciclev10030259m.g, Ciclev10030347m.g, Ciclev10030420m.g, Ciclev10030435m.g, Ciclev10030437m.g, Ciclev10030482m.g, Ciclev10030567m.g, Ciclev10030572m.g, Ciclev10030602m.g, Ciclev10030641m.g, Ciclev10030646m.g, Ciclev10030712m.g, Ciclev10030740m.g, Ciclev10030813m.g, Ciclev10030816m.g, Ciclev10030867m.g, Ciclev10030904m.g, Ciclev10030919m.g, Ciclev10030920m.g, Ciclev10030951m.g,
Ciclev10030958m.g, Ciclev10031007m.g, Ciclev10031133m.g, Ciclev10031155m.g, Ciclev10031159m.g, Ciclev10031221m.g, Ciclev10031240m.g, Ciclev10031270m.g, Ciclev10031276m.g, Ciclev10031490m.g, Ciclev10031564m.g, Ciclev10031568m.g, Ciclev10031594m.g, Ciclev10031727m.g, Ciclev10031733m.g, Ciclev10031746m.g, Ciclev10031811m.g, Ciclev10031831m.g, Ciclev10031846m.g, Ciclev10031885m.g, Ciclev10031901m.g, Ciclev10031906m.g, Ciclev10031933m.g, Ciclev10032023m.g, Ciclev10032099m.g,
Ciclev10032141m.g, Ciclev10032165m.g, Ciclev10032192m.g, Ciclev10032205m.g, Ciclev10032229m.g, Ciclev10032489m.g, Ciclev10032519m.g, Ciclev10032771m.g, Ciclev10032774m.g, Ciclev10032832m.g, Ciclev10032856m.g, Ciclev10032885m.g, Ciclev10032956m.g, Ciclev10032986m.g, Ciclev10033094m.g, Ciclev10033099m.g, Ciclev10033177m.g, Ciclev10033185m.g, Ciclev10033209m.g, Ciclev10033228m.g, Ciclev10033247m.g, Ciclev10033275m.g, Ciclev10033333m.g, Ciclev10033342m.g, Ciclev10033356m.g,
Ciclev10033390m.g, Ciclev10033464m.g, Ciclev10033489m.g, Ciclev10033550m.g, Ciclev10033562m.g, Ciclev10033605m.g, Ciclev10033640m.g, Ciclev10033658m.g, Ciclev10033690m.g, Ciclev10033711m.g, Ciclev10033720m.g, Ciclev10033730m.g, Ciclev10033793m.g, Ciclev10033800m.g, Ciclev10033839m.g, Ciclev10033860m.g, Ciclev10033996m.g
